Organism: Candidatus Thiodiazotropha endoloripes. Proteins placed by automatic annotation (unreviewed entries).

Sub-pathway: protein N(6)-(lipoyl)lysine from octanoyl-[acyl-carrier-protein]
Step 1 of 2: lipoyl(octanoyl) transferase (EC 2.3.1.181). Genes: lipB (A3196_01880, A0A1E2ULJ3)
  octanoyl-[ACP] + L-lysyl-[protein] = N(6)-octanoyl-L-lysyl-[protein] + holo-[ACP] + H(+) [RHEA:17665]
Step 2 of 2: lipoyl synthase (EC 2.8.1.8). Genes: lipA (A3196_01885, A0A1E2ULQ7)
  [[Fe-S] cluster scaffold protein carrying a second [4Fe-4S](2+) cluster] + N(6)-octanoyl-L-lysyl-[protein] + 2 oxidized [2Fe-2S]-[ferredoxin] + 2 S-adenosyl-L-methionine + 4 H(+) = [[Fe-S] cluster scaffold protein] + N(6)-[(R)-dihydrolipoyl]-L-lysyl-[protein] + 4 Fe(3+) + 2 hydrogen sulfide + 2 5'-deoxyadenosine + 2 L-methionine + 2 reduced [2Fe-2S]-[ferredoxin] [RHEA:16585]

Pathway: protein lipoylation via endogenous pathway (protein modification) in Candidatus Thiodiazotropha endoloripes.
